UMP biosynthesis via de novo pathway in Vibrio genomosp. F10

Class: Pyrimidine metabolism. Proteins placed by automatic annotation (unreviewed entries).

Sub-pathway: (S)-dihydroorotate from bicarbonate
Step 1 of 3: carbamoyl-phosphate synthase (glutamine-hydrolyzing) (EC 6.3.5.5); glutaminase (EC 3.5.1.2). Genes: carA (A6E14_00920, A0A1B9R1D6)
  hydrogencarbonate + L-glutamine + 2 ATP + H2O = carbamoyl phosphate + L-glutamate + 2 ADP + phosphate + 2 H(+) [RHEA:18633]
  L-glutamine + H2O = L-glutamate + NH4(+) [RHEA:15889]
Step 1 of 3: carbamoyl-phosphate synthase (glutamine-hydrolyzing) (EC 6.3.5.5); carbamoyl-phosphate synthase (ammonia) (EC 6.3.4.16). Genes: carB (A6E14_00925, A0A1B9R1A3)
  hydrogencarbonate + L-glutamine + 2 ATP + H2O = carbamoyl phosphate + L-glutamate + 2 ADP + phosphate + 2 H(+) [RHEA:18633]
  hydrogencarbonate + NH4(+) + 2 ATP = carbamoyl phosphate + 2 ADP + phosphate + 2 H(+) [RHEA:18029]
Step 2 of 3: aspartate carbamoyltransferase (EC 2.1.3.2). Genes: pyrB (A6E14_07620, A0A1B9R0E8)
  carbamoyl phosphate + L-aspartate = N-carbamoyl-L-aspartate + phosphate + H(+) [RHEA:20013]
Step 3 of 3: dihydroorotase (EC 3.5.2.3). Genes: pyrC (A6E14_15020, A0A1B9QVK2)
  (S)-dihydroorotate + H2O = N-carbamoyl-L-aspartate + H(+) [RHEA:24296]

Sub-pathway: orotate from (S)-dihydroorotate (quinone route)
Step 1 of 1: dihydroorotate dehydrogenase (quinone) (EC 1.3.5.2). Genes: pyrD (A6E14_12470, A0A1B9QX95)
  (S)-dihydroorotate + a quinone = orotate + a quinol [RHEA:30187]

Sub-pathway: UMP from orotate
Step 1 of 2: orotate phosphoribosyltransferase (EC 2.4.2.10). Genes: pyrE (A6E14_01255, A0A1B9R059)
  orotidine 5'-phosphate + diphosphate = orotate + 5-phospho-alpha-D-ribose 1-diphosphate [RHEA:10380]
Step 2 of 2: orotidine-5'-phosphate decarboxylase (EC 4.1.1.23). Genes: pyrF (A6E14_13685, A0A1B9QWJ2)
  orotidine 5'-phosphate + H(+) = UMP + CO2 [RHEA:11596]
